Organism: Intrasporangium calvum DSM 43043. Proteins placed by automatic annotation (unreviewed entries).

Sub-pathway: phenylpyruvate from prephenate
Step 1 of 1: prephenate dehydratase (EC 4.2.1.51). Genes: pheA (Intca_0172, E6S5Z3)
  prephenate + H(+) = 3-phenylpyruvate + CO2 + H2O [RHEA:21648]

Pathway: L-phenylalanine biosynthesis (amino-acid biosynthesis) in Intrasporangium calvum DSM 43043.
